Organism: Elaeis guineensis
Source: MapMan bin assignment (PLAZA 5.0)

Genes assigned to this bin (1):
- p5.00_sc00005_p0260

MapMan bin: Protein biosynthesis > organelle machinery > mitochondrial ribosome > small ribosomal subunit proteome > component mtRPS16
Identifier: 17.7.1.2.14
Parent bin: Protein biosynthesis > organelle machinery > mitochondrial ribosome > small ribosomal subunit proteome
